Heme biosynthesis in Lelliottia steviae LST-1

Genome GCF_015209785.1 (Gammaproteobacteria); 12 of 14 orthologous groups present.

- GlnS, Glutamyl-tRNA synthetase (COG0008; EC 6.1.1.17): INR88_RS06850 (WP_193988769.1, 555 aa), INR88_RS11670 (WP_193987722.1, 494 aa), INR88_RS11815 (WP_193987739.1, 314 aa)
- HemA, Glutamyl-tRNA reductase (COG0373; EC 1.2.1.70): INR88_RS05160 (WP_062570667.1, 418 aa)
- HemL, Glutamate-1-semialdehyde aminotransferase (COG0001; EC 5.4.3.8): INR88_RS02980 (WP_193988414.1, 426 aa)
- HemB, Delta-aminolevulinic acid dehydratase (porphobilinogen synthase) (COG0113; EC 4.2.1.24): INR88_RS14915 (WP_193987993.1, 337 aa)
- HemC, Porphobilinogen deaminase (COG0181; EC 2.5.1.61): INR88_RS16250 (WP_062569483.1, 312 aa)
- HemD, Uroporphyrinogen-III synthase (COG1587; EC 4.2.1.75): INR88_RS16255 (WP_193988121.1, 605 aa)
- HemE, Uroporphyrinogen-III decarboxylase (COG0407; EC 4.1.1.37): INR88_RS14670 (WP_130149201.1, 354 aa)
- HemF, Coproporphyrinogen III oxidase, oxygen-dependent (COG0408; EC 1.3.3.3): INR88_RS15780 (WP_062568432.1, 316 aa)
- HemN, Coproporphyrinogen III oxidase, SAM-dependent (COG0635; EC 1.3.98.3): INR88_RS02280 (WP_193988349.1, 378 aa), INR88_RS13555 (WP_193987879.1, 457 aa)
- FldA, Protoporphyrinogen IX dehydrogenase (menaquionone) (COG0716; EC 1.3.5.3): INR88_RS07550 (WP_193988851.1, 175 aa), INR88_RS09405 (WP_193987526.1, 148 aa), INR88_RS11525 (WP_062570025.1, 173 aa), INR88_RS15585 (WP_062568476.1, 149 aa)
- HemJ, Protoporphyrinogen oxidase HemJ (COG1981; EC 1.3.99.-): INR88_RS02990 (WP_062570253.1, 144 aa)
- CysG2, Siroheme synthase (precorrin-2 oxidase/ferrochelatase domain) (COG1648; EC 1.3.1.76): INR88_RS13865 (WP_193987908.1, 473 aa)
Not found in this genome: HemY (COG1232), HemH (COG0276)
